Organism: Phaeovulum vinaykumarii. Proteins placed by automatic annotation (unreviewed entries).

Member: L-erythrulose-1-phosphate isomerase (EC 5.3.1.33). Genes: tpiA (SAMN05421795_103186, A0A1N7LL28)
  L-erythrulose 1-phosphate = D-erythrulose 4-phosphate [RHEA:49588]

Pathway: erythritol degradation (carbohydrate metabolism) in Phaeovulum vinaykumarii.
